Nitrogen metabolism - Flavobacterium agricola
KEGG pathway fag00910
Organism: Flavobacterium agricola (Prokaryotes > Bacteria > Bacteroidota > Flavobacterium)
The steps and any description are KEGG's general ones. This genome's genes are matched to them by orthology.
Only part of this genome's gene assignments is listed here.
Class: Metabolism > Energy metabolism

[Reactions]
- Nitrite => Nitric oxide. Nitric oxide + H2O + Ferricytochrome c <=> Nitrite + Ferrocytochrome c + H+ (R00783, EC 1.7.2.1). Catalysed by nitrite reductase (NO-forming): nirK (K5I29_00425).
- Nitrite => Nitric oxide. Nitric oxide + H2O + Oxidized azurin <=> Nitrite + Reduced azurin + H+ (R00785, EC 1.7.2.1). Catalysed by nitrite reductase (NO-forming): nirK.
- Ammonia => L-Glutamine. ATP + L-Glutamate + Ammonia <=> ADP + Orthophosphate + L-Glutamine (R00253, EC 6.3.1.2). Catalysed by glutamine synthetase: K5I29_00700.
- CO2 => HCO3-. HCO3- + H+ <=> CO2 + H2O (R10092, EC 4.2.1.1). Catalysed by carbonic anhydrase: K5I29_02000, can (K5I29_04380), K5I29_08675.
